# PLXNA4
Organism: Homo sapiens

Predicted complexes listed under this subunit:
- CRYZL1, PLXNA4 [hu.MAP3]
- CRYZL1, PPP1R21, PLXNA4 [hu.MAP2]
- DPP6, LSAMP, ALS2, PLXNA4, DNAAF2 [hu.MAP]
- FAM171A2, DERL3, PLXNA4, TNFSF18 [hu.MAP3]
- N4BP1, HARS1, NR2C2AP, SGCZ, PLXNA4 [hu.MAP3]
- N4BP1, HARS1, NR2C2AP, SGCZ, PLXNA4, RANGRF [hu.MAP3]